Regulon: Csa06g038630 targets
Species: Camelina sativa
Database: PlantRegMap
Method: promoter motif matches that lie in conserved elements or pass the FunTFBS conservation filter

Targets with a functional binding site (FunTFBS) (147):
Csa06g009970, Csa15g016070, Csa20g009260, Csa10g042770, Csa01g013300, Csa16g006760, Csa14g063790, Csa18g032960, Csa19g048600, Csa19g036390, Csa08g056400, Csa14g055810, Csa15g072250, Csa06g051680, Csa14g008770, Csa14g008780, Csa16g012350, Csa09g050210, Csa20g082260, Csa18g033220, Csa17g011590, Csa20g041330, Csa13g008940, Csa20g009250, Csa01g030490,
Csa04g052580, Csa15g016080, Csa17g035900, Csa14g009160, Csa19g016430, Csa18g018650, Csa20g040740, Csa17g002430, Csa11g011990, Csa03g055480, Csa09g058910, Csa05g002140, Csa12g029390, Csa17g002420, Csa03g030410, Csa02g034980, Csa07g011450, Csa06g038640, Csa19g016480, Csa09g059760, Csa11g078560, Csa12g036830, Csa01g030480, Csa09g084230, Csa04g002360,
Csa06g053500, CTF7, Csa06g020740, Csa16g039050, Csa05g004000, Csa05g030030, Csa04g029830, Csa08g057560, Csa10g012620, Csa14g061750, Csa04g055890, Csa04g038530, Csa12g029380, Csa18g002040, Csa03g006930, Csa05g004110, Csa14g027520, Csa07g050130, Csa13g011700, Csa17g083310, Csa07g046280, Csa11g097360, Csa14g039340, Csa11g074580, Csa04g062150,
Csa01g034610, Csa03g011210, Csa19g025890, Csa19g048590, Csa10g022900, Csa06g013060, Csa06g047380, Csa10g017910, Csa07g031890, Csa15g025060, Csa01g021350, Csa06g022280, Csa09g076050, Csa09g079430, Csa11g019550, Csa09g069740, Csa07g028290, Csa16g025300, Csa16g012340, Csa11g093510, Csa09g079740, Csa16g038740, Csa02g073850, Csa09g050560, Csa12g038980,
Csa01g038550, Csa13g009990, Csa18g002050, Csa08g057570, Csa20g033350, Csa11g077210, Csa05g089940, Csa03g007380, Csa15g050130, Csa13g029000, Csa02g068520, Csa07g046580, Csa20g079420, Csa16g035140, Csa09g045300, Csa18g010310, Csa10g001210, Csa04g034470, Csa05g030020, Csa01g013290, Csa17g009360, Csa01g044180, Csa04g063200, Csa03g051630, Csa05g035380,
Csa12g008890, Csa14g007360, Csa18g016420, Csa19g016440, Csa20g077340, Csa11g034810, Csa06g020750, Csa15g008400, Csa11g102000, Csa01g044170, Csa13g028990, Csa11g057700, Csa19g036400, Csa05g006120, Csa04g037690, Csa06g026070, Csa03g024560, Csa01g023400, Csa13g008950, Csa16g041650, Csa09g045280, Csa08g018770
